Pathway: SNARE interactions in vesicular transport - Enoplosus armatus (old wife)
KEGG pathway earm04130
Organism: Enoplosus armatus (old wife) (Eukaryotes > Animals > Fishes > other Teleostei)
Genes are placed on KEGG's reference pathway by orthology. The organism may not use every step.
Only part of this genome's gene assignments is listed here.
Class: Genetic Information Processing > Folding, sorting and degradation

Interactions and regulation (reference wiring, genes placed by orthology)
  Key: -> activation, -| inhibition, => induced expression, =| repressed expression, --- binding, -+- dissociation, ..> indirect effect, -/- lost interaction, ... state change.
  vamp1b/vamp2/139299290 [VAMP2] -> the complex of 139297489 [SNAP23] + stx1a/stx3b/stx4
  vamp4 -> the complex of 139297489 [SNAP23] + stx1a/stx3b/stx4
  vamp4 -> the complex of stx16 + stx6
  ykt6 -> stx7l
  bet1l/bet1 -> the complex of sec22bb/sec22ba + gosr2 + stx5a
  sec22bb/sec22ba -> the complex of bnip1a/bnip1b + use1 + stx18

Genes
  stx1a (139284924): syntaxin 1A [K04560]
  stx3b (139290940): syntaxin 3b isoform X1 [K08486]
  stx7l (139302063): syntaxin 7 [K08488]
  stx16 (139282773): syntaxin 16 [K08489]
  stx5a (139291156): syntaxin 5 [K08490]
  stx17 (139290470): syntaxin 17 [K08491]
  stx18 (139282965): syntaxin 18 [K08492]
  gosr1 (139285213): Golgi SNAP receptor complex member 1 [K08495]
  139295241: Golgi SNAP receptor complex member 1 [K08495]
  gosr2 (139300451): Golgi SNAP receptor complex member 2 [K08496]
  bnip1a (139291513): protein transport protein SEC20 [K08497]
  bnip1b (139295316): protein transport protein SEC20 [K08497]
  stx6 (139287597): syntaxin 6 [K08498]
  bet1l (139286789): blocked early in transport 1 [K08504]
  bet1 (139298799): blocked early in transport 1 [K08504]
  use1 (139288189): unconventional SNARE in the endoplasmic reticulum protein 1 [K08507]
  139297489: synaptosomal-associated protein 23 [K08508]
  snap29 (139284305): synaptosomal-associated protein 29 [K08509]
  vamp1b (139290127): vesicle-associated membrane protein 1 [K08510]
  vamp8 (139283910): vesicle-associated membrane protein 8 [K08512]
  139300927: vesicle-associated membrane protein 8 [K08512]
  vamp4 (139288135): vesicle-associated membrane protein 4 [K08513]
  vamp5 (139284177): vesicle-associated membrane protein 5 [K08514]
  vamp7 (139291380): vesicle-associated membrane protein 7 [K08515]
  ykt6 (139284206): synaptobrevin homolog YKT6 [K08516]
  sec22bb (139287663): vesicle transport protein SEC22 [K08517]
  sec22ba (139296682): vesicle transport protein SEC22 [K08517]
  stx4 (139303033): syntaxin 4 [K13502]
  vamp2 (139295505): vesicle-associated membrane protein 2 [K13504]
  139299290: vesicle-associated membrane protein 2 [K13504]
